Ascorbate and aldarate metabolism in Cyanobacterium stanieri (strain ATCC 29140 / PCC 7202)
Subsystem of Path2Models BMID000000142071, a genome-scale metabolic model of Cyanobacterium stanieri (strain ATCC 29140 / PCC 7202). It holds 1 reaction and 1 gene.
The model assigns no subsystems; reactions are grouped by the KEGG pathway of their KEGG reaction, so a group may be only a fragment of its pathway. Arrows are two-way because the pipeline did not curate directions.

- H2O + UDP-D-glucose(2-) + 2 NAD(+) <-> 3 H(+) + 2 NADH(2-) + UDP-alpha-D-glucuronate(3-) in the intracellular. UDP-glucose:NAD+ 6-oxidoreductase (EC 1.1.1.22), encoded by Cyast_0885.